Organism: Oryza sativa Japonica Group

Ligands in cell-cell communication lists:
1. Os09g0533300: listed by PlantPhoneDB; from orthologs

Receptor: Os01g0846300
Protein name: Probable protein phosphatase 2C 9